Motor proteins - Babesia duncani
KEGG pathway bdw04814
Organism: Babesia duncani (Eukaryotes > Protists > Alveolates > Apicomplexans)
Projected from a reference pathway through KEGG orthologs, so not all of it need apply to this organism.
Only part of this genome's gene assignments is listed here.
Class: Cellular Processes > Cell motility

[Genes]
BdWA1_000818 (94335116): actin beta/gamma 1 [K05692]
BdWA1_002222 (94336520): tubulin alpha [K07374]
BdWA1_003428 (94337725): tubulin gamma [K10389]
BdWA1_003759 (94338056): tubulin gamma [K10389]
BdWA1_003869 (94338165): tubulin gamma [K10389]
BdWA1_004079 (94338373): tubulin gamma [K10389]
